Cyanoamino acid metabolism - Salinicoccus halodurans
KEGG pathway shv00460
Organism: Salinicoccus halodurans (Prokaryotes > Bacteria > Bacilli > Salinicoccus)
Genes are placed on KEGG's reference pathway by orthology. The organism may not use every step.
Class: Metabolism > Metabolism of other amino acids

[Reactions]
Formamide => Ammonia. Formamide + H2O <=> Formate + Ammonia (R00524, EC 3.5.1.49). Catalysed by formamidase: AAT16_04890.
L-Asparagine => L-Aspartate. L-Asparagine + H2O <=> L-Aspartate + Ammonia (R00485, EC 3.5.1.1). Catalysed by L-asparaginase: AAT16_07380.
3-Cyano-L-alanine => gamma-Glutamyl-beta-cyanoalanine. 3-Cyano-L-alanine + L-Glutamate <=> gamma-Glutamyl-beta-cyanoalanine + H2O (R03970, EC 2.3.2.2). Catalysed by gamma-glutamyltranspeptidase / glutathione hydrolase: AAT16_02220, AAT16_11895.
3-Aminopropiononitrile => gamma-Glutamyl-beta-aminopropiononitrile. 3-Aminopropiononitrile + L-Glutamate <=> gamma-Glutamyl-beta-aminopropiononitrile + H2O (R03971, EC 2.3.2.2). Catalysed by gamma-glutamyltranspeptidase / glutathione hydrolase: AAT16_02220, AAT16_11895.
Glycine <=> L-Serine. 5,10-Methylenetetrahydrofolate + Glycine + H2O <=> Tetrahydrofolate + L-Serine (R00945, EC 2.1.2.1). Catalysed by glycine hydroxymethyltransferase: AAT16_11715.
